NAD(+) biosynthesis in Hoyosella altamirensis

Class: Cofactor biosynthesis. Proteins placed by automatic annotation (unreviewed entries).

Sub-pathway: iminoaspartate from L-aspartate (oxidase route)
Step 1 of 1: L-aspartate oxidase (EC 1.4.3.16). Genes: FHU29_003225 (A0A839RRM7)
  L-aspartate + O2 = iminosuccinate + H2O2 [RHEA:25876]

Sub-pathway: nicotinate D-ribonucleotide from nicotinate
Step 1 of 1: nicotinate phosphoribosyltransferase (EC 6.3.4.21). Genes: FHU29_000238 (A0A839RHX6)
  5-phospho-alpha-D-ribose 1-diphosphate + nicotinate + ATP + H2O = nicotinate beta-D-ribonucleotide + ADP + phosphate + diphosphate [RHEA:36163]

Sub-pathway: quinolinate from iminoaspartate
Step 1 of 1: quinolinate synthase (EC 2.5.1.72). Genes: nadA (FHU29_003226, A0A839RQV4)
  iminosuccinate + dihydroxyacetone phosphate = quinolinate + phosphate + 2 H2O + H(+) [RHEA:25888]

Sub-pathway: nicotinate D-ribonucleotide from quinolinate
Step 1 of 1: nicotinate-nucleotide diphosphorylase (carboxylating) (EC 2.4.2.19). Genes: FHU29_003224 (A0A839RPM9)
  nicotinate beta-D-ribonucleotide + CO2 + diphosphate = quinolinate + 5-phospho-alpha-D-ribose 1-diphosphate + 2 H(+) [RHEA:12733]

Sub-pathway: deamido-NAD(+) from nicotinate D-ribonucleotide
Step 1 of 1: nicotinate-nucleotide adenylyltransferase (EC 2.7.7.18). Genes: nadD (FHU29_003520, A0A839RTA2)
  nicotinate beta-D-ribonucleotide + ATP + H(+) = deamido-NAD(+) + diphosphate [RHEA:22860]

Sub-pathway: NAD(+) from deamido-NAD(+) (ammonia route)
Step 1 of 1: NAD(+) synthase (EC 6.3.1.5). Genes: nadE (FHU29_000197, A0A839RI14)
  deamido-NAD(+) + NH4(+) + ATP = AMP + diphosphate + NAD(+) + H(+) [RHEA:21188]
